Abscisic acid homeostasis

Organism: Capsella rubella
Source: Plant Reactome R-CRU-9608520; GO: abscisic acid homeostasis (GO:1902265)

Inferred computationally, by protein orthology, from the curated rice pathway; names of forms and residue numbers follow that pathway's proteins.

Part of: Hormone signaling, transport, and metabolism
Child pathways:
- Abscisic acid biosynthesis

Members (sub-pathways included) (14): Carubv10000046m, Carubv10006410m, Carubv10006815m, Carubv10008647m, Carubv10009938m, Carubv10011163m, Carubv10013279m, Carubv10016651m, Carubv10016677m, Carubv10019573m, Carubv10019983m, Carubv10019990m, Carubv10022080m, Carubv10022516m